Organism: Chara braunii
Source: MapMan bin assignment (PLAZA 5.0)

Peptidase (1):
CBR_g39508

Peptidase (5):
CBR_g12082, CBR_g27959, CBR_g45246, CBR_g49619, CBR_g49621

MapMan bin: Protein homeostasis > proteolysis > metallopeptidase activities > M16 families
Identifier: 19.4.5.4
Parent bin: Protein homeostasis > proteolysis > metallopeptidase activities
Child terms with annotated genes: Protein homeostasis > proteolysis > metallopeptidase activities > M16 families > peptidase (PQQL-like) (1); Protein homeostasis > proteolysis > metallopeptidase activities > M16 families > peptidase (Nardilysin-like) (5)
